Transport reactions in Physeter macrocephalus (part 18 of 19)
Subsystem of 9755 (GEMsforTrophicLevels), a genome-scale metabolic model of Physeter macrocephalus. It holds 4143 reactions and 602 genes.

- H+ [cytosol] + thiamin [extracellular] ⇌ H+ [extracellular] + thiamin [cytosol]. Thiamine Transport in via Proton Antiport, encoded by SLC19A2 or SLC19A3.
- noradrenaline [cytosol] ⇌ noradrenaline [extracellular]. HMR_6241, encoded by SLC22A3 or SLC22A2 or ENSPCTG00005003152 or SLC29A4. PMID 12883891.
- 2 Na+ [extracellular] + noradrenaline [extracellular] → 2 Na+ [cytosol] + noradrenaline [cytosol]. HMR_6242, encoded by SLC6A3 or SLC6A2.
- 2 ATP [cytosol] + 2 H2O [cytosol] + 3 noradrenaline [cytosol] → 2 ADP [cytosol] + 2 H+ [cytosol] + 3 noradrenaline [extracellular] + 2 Pi [cytosol]. HMR_7637, encoded by SLC18A1 or SLC18A2.
- Na+ [extracellular] + noradrenaline [extracellular] → Na+ [cytosol] + noradrenaline [cytosol]. HMR 9615, encoded by SLC6A3 or SLC6A2.
- ATP [cytosol] + H2O [cytosol] + noradrenaline [cytosol] → ADP [cytosol] + H+ [cytosol] + noradrenaline [extracellular] + Pi [cytosol]. Secretion of Noradrenaline  via Secretory Vesicle (ATP Driven) (EC 2.7.7.18), encoded by SLC18A1 or SLC18A2. PMID 12827358, 15383652.
- serotonin [cytosol] ⇌ serotonin [extracellular]. HMR_6243, encoded by SLC22A3 or SLC22A2 or ENSPCTG00005003152 or SLC29A4. PMID 12883891.
- 2 K+ [cytosol] + 2 Na+ [extracellular] + serotonin [extracellular] → 2 K+ [extracellular] + 2 Na+ [cytosol] + serotonin [cytosol]. HMR_6244, encoded by SLC6A4.
- H+ [extracellular] + serotonin [extracellular] ⇌ H+ [cytosol] + serotonin [cytosol]. Serotonin Transport by Ent4, encoded by SLC29A4.
- Na+ [extracellular] + serotonin [extracellular] → Na+ [cytosol] + serotonin [cytosol]. HMR 9612, no gene assigned.
- LTD4 [cytosol] ⇌ LTD4 [extracellular]. HMR_6251, no gene assigned. PMID 12883891, 12856180, 11023036, 1554704, 18021224, 4553030, 793184, 8725559, 8781017, 12739169.
- thromboxane B2 [cytosol] ⇌ thromboxane B2 [extracellular]. HMR_6253, encoded by LOC102975521 or LOC102975812. PMID 12883891, 12856180, 11023036, 1554704, 18021224, 4553030, 793184, 8725559, 8781017, 12739169.
- leukotriene A4 [cytosol] ⇌ leukotriene A4 [extracellular]. HMR_6254, encoded by LOC102975521 or LOC102975812. PMID 12883891, 12856180, 11023036, 1554704, 18021224, 4553030, 793184, 8725559, 8781017, 12739169.
- leukotriene B4 [cytosol] ⇌ leukotriene B4 [extracellular]. HMR_6255, encoded by LOC102975521 or LOC102975812. PMID 12883891, 12856180, 11023036, 1554704, 18021224, 4553030, 793184, 8725559, 8781017, 12739169.
- leukotriene F4 [cytosol] ⇌ leukotriene F4 [extracellular]. HMR_6256, encoded by LOC102975521 or LOC102975812. PMID 12883891, 12856180, 11023036, 1554704, 18021224, 4553030, 793184, 8725559, 8781017, 12739169.
- reverse triiodthyronine [cytosol] ⇌ reverse triiodthyronine [extracellular]. HMR_6257, encoded by SLCO4A1 or SLCO1C1 or LOC102988795. PMID 12883891, 12856180, 11023036, 1554704, 18021224, 4553030, 793184, 8725559, 8781017, 12739169.
- prostaglandin A1 [cytosol] ⇌ prostaglandin A1 [extracellular]. HMR_6259, encoded by LOC102975521 or LOC102975812. PMID 12883891, 12856180, 11023036, 1554704, 18021224, 4553030, 793184, 8725559, 8781017, 12739169.
- prostaglandin B1 [cytosol] ⇌ prostaglandin B1 [extracellular]. HMR_6261, encoded by LOC102975521 or LOC102975812. PMID 12883891, 12856180, 11023036, 1554704, 18021224, 4553030, 793184, 8725559, 8781017, 12739169.
- prostaglandin B2 [cytosol] ⇌ prostaglandin B2 [extracellular]. HMR_6262, encoded by LOC102975521 or LOC102975812. PMID 12883891, 12856180, 11023036, 1554704, 18021224, 4553030, 793184, 8725559, 8781017, 12739169.
- prostaglandin C1 [cytosol] ⇌ prostaglandin C1 [extracellular]. HMR_6263, encoded by LOC102975521 or LOC102975812. PMID 12883891, 12856180, 11023036, 1554704, 18021224, 4553030, 793184, 8725559, 8781017, 12739169.
- prostaglandin C2 [cytosol] ⇌ prostaglandin C2 [extracellular]. HMR_6264, encoded by LOC102975521 or LOC102975812. PMID 12883891, 12856180, 11023036, 1554704, 18021224, 4553030, 793184, 8725559, 8781017, 12739169.
- prostaglandin D1 [cytosol] ⇌ prostaglandin D1 [extracellular]. HMR_6265, encoded by LOC102975521 or LOC102975812. PMID 12883891, 12856180, 11023036, 1554704, 18021224, 4553030, 793184, 8725559, 8781017, 12739169.
- deoxyinosine [extracellular] + Na+ [extracellular] → deoxyinosine [cytosol] + Na+ [cytosol]. HMR_6354, encoded by SLC28A3 or SLC28A2. PMID 12856181, 10772724.
- deoxyinosine [cytosol] → deoxyinosine [extracellular]. HMR_6369, encoded by SLC29A1 or SLC29A2. PMID 12838422, 12006583, 14747464, 16595656, 17187757, 17279066, 7479738.
- deoxyinosine [extracellular] + 2 Na+ [extracellular] → deoxyinosine [cytosol] + 2 Na+ [cytosol]. HMR 6365, encoded by SLC28A3. PMID 12856181.
- ATP [cytosol] + H2O [cytosol] + sulfotaurolithocholate [cytosol] → ADP [cytosol] + H+ [cytosol] + Pi [cytosol] + sulfotaurolithocholate [extracellular]. HMR_6392, encoded by ABCC1. PMID 17404808.
- Na+ [extracellular] + sulfotaurolithocholate [extracellular] → Na+ [cytosol] + sulfotaurolithocholate [cytosol]. HMR 9621, encoded by SLC10A6.
- nitrite [cytosol] ⇌ nitrite [extracellular]. HMR_6991, no gene assigned.
- H+ [extracellular] + nitrite [extracellular] ⇌ H+ [cytosol] + nitrite [cytosol]. Nitrite Dioxide Transport, Assumed Diffusion, no gene assigned.
- 2 ATP [cytosol] + 2 H2O [cytosol] + 3 histamine [cytosol] → 2 ADP [cytosol] + 2 H+ [cytosol] + 3 histamine [extracellular] + 2 Pi [cytosol]. HMR_7633, encoded by SLC18A1 or SLC18A2.
- D-aspartate [extracellular] + H+ [extracellular] + K+ [cytosol] + 3 Na+ [extracellular] → D-aspartate [cytosol] + H+ [cytosol] + K+ [extracellular] + 3 Na+ [cytosol]. HMR_7639, encoded by SLC1A1 or SLC1A6 or SLC1A2 or SLC1A3 or LOC102989174.
- D-aspartate [cytosol] ⇌ D-aspartate [peroxisome]. HMR_7640, no gene assigned.
- D-aspartate [cytosol] ⇌ D-aspartate [extracellular]. D-Aspartate Transport, Extracellular, no gene assigned.
- biotin [extracellular] + H+ [extracellular] → biotin [cytosol] + H+ [cytosol]. HMR_7666, encoded by ENSPCTG00005001963.
- biotin [cytosol] ⇌ biotin [nucleus]. HMR_7665, no gene assigned.
- biotin [cytosol] + H+ [cytosol] ⇌ H+ [mitochondria] + biotin [mitochondria]. Biotin Reversible Transport via Proton Symport, Mitochondria (EC 3.5.1.12), encoded by ENSPCTG00005001963. PMID 12949353, 15121743, 16011464.
- biotin [cytosol] → biotin [extracellular]. Release of Biotin Across the Basolatral Membrane, no gene assigned. PMID 1953660, 21749321.
- ATP [cytosol] + biotin [extracellular] + H2O [cytosol] + 2 Na+ [extracellular] → ADP [cytosol] + biotin [cytosol] + H+ [cytosol] + 2 Na+ [cytosol] + Pi [cytosol]. HMR_7667, encoded by LOC102976226.
- biotin [extracellular] + 2 Na+ [extracellular] → biotin [cytosol] + 2 Na+ [cytosol]. HMR 9609, encoded by LOC102976226.
- ATP [cytosol] + biotin [extracellular] + H2O [cytosol] + Na+ [extracellular] → ADP [cytosol] + biotin [cytosol] + H+ [cytosol] + Na+ [cytosol] + Pi [cytosol]. Biotin Transport via Sodium Symport, encoded by LOC102976226. PMID 10329687, 10334869, 12646417, 15561972, 9516450.
- biotin [extracellular] + H+ [cytosol] → biotin [cytosol] + H+ [extracellular]. Biotin Uptake (Antiport), encoded by SLC19A3. PMID 14770311, 15623830.
- vitamin D3 [cytosol] → vitamin D3 [extracellular]. HMR_8015, no gene assigned.
- acetone [extracellular] + H+ [extracellular] → acetone [cytosol] + H+ [cytosol]. HMR_8364, encoded by ENSPCTG00005001963 or SLC16A7 or SLC16A3.
- acetone [cytosol] + H+ [inner mitochondria] → acetone [mitochondria] + H+ [mitochondria]. HMR_8365, encoded by ENSPCTG00005001963.
- acetone [mitochondria] → acetone [extracellular]. Free Diffusion, no gene assigned. PMID 4358819.
- 2 ATP [cytosol] + 2 H2O [cytosol] + 3 L-metanephrine [cytosol] → 2 ADP [cytosol] + 2 H+ [cytosol] + 3 L-metanephrine [extracellular] + 2 Pi [cytosol]. HMR_8922, no gene assigned.
- L-metanephrine [extracellular] ⇌ L-metanephrine [cytosol]. Transport of Metanephrine, no gene assigned. PMID 24870542.
- ATP [cytosol] + H2O [cytosol] + L-metanephrine [cytosol] → ADP [cytosol] + H+ [cytosol] + L-metanephrine [extracellular] + Pi [cytosol]. Metanephrine Secretion via Secretory Vesicle (ATP Driven) (EC 1.1.1.37), no gene assigned.
- ATP [cytosol] + H2O [cytosol] + phylloquinone [extracellular] → ADP [cytosol] + H+ [cytosol] + phylloquinone [cytosol] + Pi [cytosol]. HMR_8923, no gene assigned.
- phylloquinone [cytosol] → phylloquinone [extracellular]. Transport of Vitamin K into Lymph, no gene assigned. PMID 18841274.
- D-proline [extracellular] + H+ [extracellular] → D-proline [cytosol] + H+ [cytosol]. HMR_8929, encoded by LOC102973667.
- D-proline [cytosol] + H+ [cytosol] ⇌ D-proline [lysosome] + H+ [lysosome]. HMR_8928, encoded by LOC102973667.
- D-proline [cytosol] ⇌ D-proline [extracellular]. D-Proline Transport, Extracellular, no gene assigned.
- etiocholanolone [cytosol] ⇌ etiocholanolone [extracellular]. HMR 9178, no gene assigned.
- D-ornithine [cytosol] ⇌ D-ornithine [extracellular]. HMR 9180, no gene assigned.
- D-ornithine [cytosol] + H+ [extracellular] ⇌ D-ornithine [extracellular] + H+ [cytosol]. Transport of Ornithine, Extracellular Space, no gene assigned. PMID 12807890.
- creatinine [cytosol] ⇌ creatinine [extracellular]. HMR_9195, encoded by SLC22A2.
- creatinine [extracellular] + H+ [extracellular] → creatinine [cytosol] + H+ [cytosol]. HMR 9619, encoded by SLC47A2.
- vitamin D3 [cytosol] + H+ [inner mitochondria] → H+ [mitochondria] + vitamin D3 [mitochondria]. HMR_2116, encoded by FOSL1.
- vitamin D3 [mitochondria] → vitamin D3 [cytosol]. Vitamin D3 Transport from Mitochondria, no gene assigned.
- vitamin D3 [cytosol] → vitamin D3 [mitochondria]. Vitamin D3 Transport in Mitochondria, no gene assigned.
- calcitriol [cytosol] ⇌ calcitriol [mitochondria]. HMR 2127, no gene assigned.
- calcitriol + H+ + NADPH + O2 → calcitetrol + H2O + NADP+ in the mitochondria. HMR_2141 (EC 1.14.13.126), encoded by CYP24A1.
- 5-aminolevulinate [cytosol] ⇌ 5-aminolevulinate [mitochondria]. HMR_4743, no gene assigned.
- ATP [mitochondria] + dADP [cytosol] → ATP [cytosol] + dADP [mitochondria]. HMR_6332, encoded by SLC25A19. PMID 14598172.
- dADP [mitochondria] + dCDP [cytosol] ⇌ dADP [cytosol] + dCDP [mitochondria]. HMR_7804, encoded by SLC25A19.
- ADP [mitochondria] + dADP [cytosol] → ADP [cytosol] + dADP [mitochondria]. HMR_6335, encoded by SLC25A19. PMID 14598172.
- dADP [mitochondria] + dGDP [cytosol] ⇌ dADP [cytosol] + dGDP [mitochondria]. HMR_7806, encoded by SLC25A19.
- dADP [cytosol] + dUDP [mitochondria] ⇌ dADP [mitochondria] + dUDP [cytosol]. HMR_7812, encoded by SLC25A19.
- dADP [cytosol] + dTDP [mitochondria] ⇌ dADP [mitochondria] + dTDP [cytosol]. HMR_7820, encoded by SLC25A19.
- dADP [mitochondria] + dUTP [cytosol] → dADP [cytosol] + dUTP [mitochondria]. HMR_7831, encoded by SLC25A19.
- dADP [mitochondria] + dTTP [cytosol] → dADP [cytosol] + dTTP [mitochondria]. HMR_7838, encoded by SLC25A19.
- dADP [mitochondria] + dCTP [cytosol] → dADP [cytosol] + dCTP [mitochondria]. HMR_7844, encoded by SLC25A19.
- dADP [mitochondria] + dGTP [cytosol] → dADP [cytosol] + dGTP [mitochondria]. HMR_7847, encoded by SLC25A19.
- dADP [mitochondria] + dATP [cytosol] → dADP [cytosol] + dATP [mitochondria]. HMR_7854, encoded by SLC25A19.
- dTDP [cytosol] + dUDP [mitochondria] ⇌ dTDP [mitochondria] + dUDP [cytosol]. HMR_7808, encoded by SLC25A19.
- dGDP [cytosol] + dTDP [mitochondria] ⇌ dGDP [mitochondria] + dTDP [cytosol]. HMR_7818, encoded by SLC25A19.
- dGDP [cytosol] + dUDP [mitochondria] ⇌ dGDP [mitochondria] + dUDP [cytosol]. HMR_7810, encoded by SLC25A19.
- dCDP [mitochondria] + dGDP [cytosol] ⇌ dCDP [cytosol] + dGDP [mitochondria]. HMR_7824, encoded by SLC25A19.
- dCDP [cytosol] + dUDP [mitochondria] ⇌ dCDP [mitochondria] + dUDP [cytosol]. HMR_7814, encoded by SLC25A19.
- dCDP [cytosol] + dTDP [mitochondria] ⇌ dCDP [mitochondria] + dTDP [cytosol]. HMR_7822, encoded by SLC25A19.
- dATP [cytosol] + dCDP [mitochondria] → dATP [mitochondria] + dCDP [cytosol]. HMR_7830, encoded by SLC25A19.
- ADP [mitochondria] + dCDP [cytosol] → ADP [cytosol] + dCDP [mitochondria]. HMR_7825, encoded by SLC25A19.
- dCDP [mitochondria] + dUTP [cytosol] → dCDP [cytosol] + dUTP [mitochondria]. HMR_7832, encoded by SLC25A19.
- ATP [mitochondria] + dCDP [cytosol] → ATP [cytosol] + dCDP [mitochondria]. HMR_7826, encoded by SLC25A19.
- dCDP [mitochondria] + dTTP [cytosol] → dCDP [cytosol] + dTTP [mitochondria]. HMR_7840, encoded by SLC25A19.
- dCDP [mitochondria] + dCTP [cytosol] → dCDP [cytosol] + dCTP [mitochondria]. HMR_7841, encoded by SLC25A19.
- dCDP [mitochondria] + dGTP [cytosol] → dCDP [cytosol] + dGTP [mitochondria]. HMR_7852, encoded by SLC25A19.
- ATP [mitochondria] + dTDP [cytosol] → ATP [cytosol] + dTDP [mitochondria]. HMR_7815, encoded by SLC25A19.
- dTDP [mitochondria] + dUTP [cytosol] → dTDP [cytosol] + dUTP [mitochondria]. HMR_7827, encoded by SLC25A19.
- ADP [mitochondria] + dTDP [cytosol] → ADP [cytosol] + dTDP [mitochondria]. HMR_7816, encoded by SLC25A19.
- dTDP [mitochondria] + dTTP [cytosol] → dTDP [cytosol] + dTTP [mitochondria]. HMR_7836, encoded by SLC25A19.
- dTDP [cytosol] ⇌ dTDP [nucleus]. HMR_7856, no gene assigned.
- dATP [cytosol] + dTDP [mitochondria] → dATP [mitochondria] + dTDP [cytosol]. HMR_7848, encoded by SLC25A19.
- dGTP [cytosol] + dTDP [mitochondria] → dGTP [mitochondria] + dTDP [cytosol]. HMR_7850, encoded by SLC25A19.
- ATP [mitochondria] + dUDP [cytosol] → ATP [cytosol] + dUDP [mitochondria]. HMR_6334, encoded by SLC25A19. PMID 14598172.
- dUDP [mitochondria] + dUTP [cytosol] → dUDP [cytosol] + dUTP [mitochondria]. HMR_7828, encoded by SLC25A19.
- ADP [mitochondria] + dUDP [cytosol] → ADP [cytosol] + dUDP [mitochondria]. HMR_6337, encoded by SLC25A19. PMID 14598172.
- dTTP [cytosol] + dUDP [mitochondria] → dTTP [mitochondria] + dUDP [cytosol]. HMR_7835, encoded by SLC25A19.
- dUDP [cytosol] ⇌ dUDP [nucleus]. HMR_7858, no gene assigned.
- dATP [cytosol] + dUDP [mitochondria] → dATP [mitochondria] + dUDP [cytosol]. HMR_7839, encoded by SLC25A19.
- dCTP [cytosol] + dUDP [mitochondria] → dCTP [mitochondria] + dUDP [cytosol]. HMR_7842, encoded by SLC25A19.
- dGTP [cytosol] + dUDP [mitochondria] → dGTP [mitochondria] + dUDP [cytosol]. HMR_7849, encoded by SLC25A19.
- dGDP [mitochondria] + dUTP [cytosol] → dGDP [cytosol] + dUTP [mitochondria]. HMR_7829, encoded by SLC25A19.
- ATP [mitochondria] + dGDP [cytosol] → ATP [cytosol] + dGDP [mitochondria]. HMR_6333, encoded by SLC25A19. PMID 14598172.
- dGDP [mitochondria] + dTTP [cytosol] → dGDP [cytosol] + dTTP [mitochondria]. HMR_7837, encoded by SLC25A19.
- ADP [mitochondria] + dGDP [cytosol] → ADP [cytosol] + dGDP [mitochondria]. HMR_6336, encoded by SLC25A19. PMID 14598172.
- dCTP [cytosol] + dGDP [mitochondria] → dCTP [mitochondria] + dGDP [cytosol]. HMR_7843, encoded by SLC25A19.
- dGDP [mitochondria] + dGTP [cytosol] → dGDP [cytosol] + dGTP [mitochondria]. HMR_7851, encoded by SLC25A19.
- dATP [cytosol] + dGDP [mitochondria] → dATP [mitochondria] + dGDP [cytosol]. HMR_7853, encoded by SLC25A19.
- leukotriene B4 [cytosol] ⇌ leukotriene B4 [peroxisome]. HMR 1104, no gene assigned.
- leukotriene E4 [cytosol] → leukotriene E4 [peroxisome]. HMR_1286, no gene assigned.
- D-ornithine [cytosol] ⇌ D-ornithine [peroxisome]. HMR 9179, no gene assigned.
- D-ornithine [peroxisome] + H+ [cytosol] ⇌ D-ornithine [cytosol] + H+ [peroxisome]. Transport of Ornithine, Peroxisomal, no gene assigned. PMID 12807890.
- leukotriene E4 [cytosol] ⇌ leukotriene E4 [nucleus]. HMR_1089, no gene assigned.
- leukotriene A4 [cytosol] ⇌ leukotriene A4 [nucleus]. HMR_1094, no gene assigned.
- N-acetylneuraminate [cytosol] ⇌ N-acetylneuraminate [nucleus]. HMR_5424, no gene assigned.
- PI pool [cytosol] ⇌ PI pool [nucleus]. HMR_8828, no gene assigned.
- GMP [cytosol] ⇌ GMP [nucleus]. HMR_8894, no gene assigned.
- H+ [cytosol] + N-acetylneuraminate [cytosol] ⇌ H+ [lysosome] + N-acetylneuraminate [lysosome]. HMR_7196, encoded by SLC17A5.
- GMP [cytosol] ⇌ GMP [lysosome]. HMR 7727, no gene assigned.
- PI pool [cytosol] ⇌ PI pool [Golgi apparatus]. HMR_6577, no gene assigned.
- GMP [cytosol] ⇌ GMP [Golgi apparatus]. HMR_7331, no gene assigned.
- GDP-L-fucose [cytosol] + GMP [Golgi apparatus] ⇌ GDP-L-fucose [Golgi apparatus] + GMP [cytosol]. HMR_7733, encoded by SLC35C1.
- thromboxane B2 [cytosol] ⇌ thromboxane B2 [endoplasmic reticulum]. Transport of Thromboxane B2, no gene assigned.
- 7alpha-hydroxycholest-4-en-3-one [cytosol] ⇌ 7alpha-hydroxycholest-4-en-3-one [endoplasmic reticulum]. HMR_1672, no gene assigned. PMID 12543708.
- 7alpha-hydroxycholest-4-en-3-one [endoplasmic reticulum] + ATP [endoplasmic reticulum] + H2O [endoplasmic reticulum] → 7alpha-hydroxycholest-4-en-3-one [cytosol] + ADP [endoplasmic reticulum] + H+ [endoplasmic reticulum] + Pi [endoplasmic reticulum]. Active Transport, no gene assigned. PMID 12543708.
- 7alpha-hydroxycholest-4-en-3-one [cytosol] + ATP [cytosol] + H2O [cytosol] → ADP [cytosol] + H+ [cytosol] + Pi [cytosol] + 7alpha-hydroxycholest-4-en-3-one [extracellular]. Transport of 7Alpha-Hydroxycholest-4-En-3-One, Active Transport, encoded by ABCB11 or ENSPCTG00005009733 or ABCC3. PMID 19498215.
- 7alpha-hydroxycholest-4-en-3-one [cytosol] + Na+ [cytosol] ⇌ Na+ [extracellular] + 7alpha-hydroxycholest-4-en-3-one [extracellular]. Transport of 7Alpha-Hydroxycholest-4-En-3-One, Sodium Symport, encoded by SLC10A1. PMID 19498215.
- apoB100 [cytosol] → apoB100 [endoplasmic reticulum]. HMR_5203, no gene assigned. PMID 12006608.
- apoC1 [cytosol] → apoC1 [endoplasmic reticulum]. HMR_5207, no gene assigned. PMID 12006608.
- apoC2 [cytosol] → apoC2 [endoplasmic reticulum]. HMR_5209, no gene assigned. PMID 12006608.
- apoC3 [cytosol] → apoC3 [endoplasmic reticulum]. HMR_5210, no gene assigned. PMID 12006608.
- apoE [cytosol] → apoE [endoplasmic reticulum]. HMR_5211, no gene assigned. PMID 12006608.
- LTD4 [cytosol] ⇌ LTD4 [endoplasmic reticulum]. HMR_8553, no gene assigned.
- leukotriene A4 [cytosol] ⇌ leukotriene A4 [endoplasmic reticulum]. HMR_8914, no gene assigned.
- leukotriene B4 [cytosol] ⇌ leukotriene B4 [endoplasmic reticulum]. HMR_8915, no gene assigned.
- etiocholanolone [cytosol] ⇌ etiocholanolone [endoplasmic reticulum]. HMR 9177, no gene assigned.
- ATP [cytosol] + etiocholanolone [endoplasmic reticulum] + H2O [cytosol] → ADP [cytosol] + etiocholanolone [cytosol] + H+ [cytosol] + Pi [cytosol]. Transport of 3Alpha-Hydroxy-5Beta-Androstan-17-One, Endoplasmatic Reticulum, no gene assigned. PMID 15290871.
- ATP [cytosol] + etiocholanolone [cytosol] + H2O [cytosol] → ADP [cytosol] + etiocholanolone [extracellular] + H+ [cytosol] + Pi [cytosol]. Transport of 3Alpha-Hydroxy-5Beta-Androstan-17-One, Extracellular, encoded by ABCB1. PMID 15290871.
- ATP [cytosol] + H2O [cytosol] + histamine [cytosol] → ADP [cytosol] + H+ [cytosol] + histamine [extracellular] + Pi [cytosol]. Histamine Secretion via Secretory Vesicle (ATP Driven) (EC 2.7.1.1), encoded by SLC18A1 or SLC18A2. PMID 12827358, 15383652.
- Pristanoyl Coenzyme A [peroxisome] ⇌ Pristanoyl Coenzyme A [cytosol]. Transport of Pristanoyl Coenzyme A, Peroxisomal, no gene assigned.
- ATP [cytosol] + H2O [cytosol] + Pristanoyl Coenzyme A [cytosol] → ADP [cytosol] + H+ [cytosol] + Pi [cytosol] + Pristanoyl Coenzyme A [peroxisome]. Transport of Pristanoylcoa from Cytosol to Peroxisomes., encoded by ABCD3. PMID 11356164.
- PS-LD pool [cytosol] ⇌ PS-LD pool [Golgi apparatus]. Phosphatidylserine Scramblase, no gene assigned. PMID 10856717.
- ATP [cytosol] + H2O [cytosol] + PS-LD pool [extracellular] → ADP [cytosol] + H+ [cytosol] + Pi [cytosol] + PS-LD pool [cytosol]. Phosphatidylserine Flippase, encoded by ATP10A or ATP8A1. PMID 10198212, 10856717, 11353404.
- ATP [cytosol] + H2O [cytosol] + PS-LD pool [cytosol] → ADP [cytosol] + H+ [cytosol] + Pi [cytosol] + PS-LD pool [mitochondria]. Phosphatidylserine Flippase, encoded by ATP10A or ATP8A1. PMID 10198212, 10856717, 11353404.
- PS-LD pool [extracellular] ⇌ PS-LD pool [cytosol]. Transport of Phosphatidylserine (EC 2.7.8.8), no gene assigned.
- ATP [cytosol] + H2O [cytosol] + PS-LD pool [cytosol] → ADP [cytosol] + H+ [cytosol] + Pi [cytosol] + PS-LD pool [extracellular]. Phosphatidylserine Transport by ABCa1, encoded by ABCA1.
- cholesterol-ester pool [extracellular] ⇌ cholesterol-ester pool [cytosol]. Cholesterol Ester Transporter, no gene assigned. PMID 12840657.
- cholesterol-ester pool [cytosol] → cholesterol-ester pool [extracellular]. Transport of Cholesterol Ester, no gene assigned.
- cobamide-coenzyme [cytosol] → cobamide-coenzyme [extracellular]. Release of B12 by SIMPle Diffusion, no gene assigned.
- cobamide-coenzyme [extracellular] → cobamide-coenzyme [cytosol]. Transport of Adenosylcobalamin into the Intestine, encoded by AMN and CBLIF and CUBN.
- H+ [extracellular] + Glycylproline [extracellular] → H+ [cytosol] + Glycylproline [cytosol]. Transport of Glycylproline by the Apical Pept1 Amino Acid Transporters, encoded by SLC15A1. PMID 7858848, 14965252, 14977407, 10330047.
- Glycylproline [cytosol] ⇌ Glycylproline [extracellular]. Transport of Glycylproline, no gene assigned. PMID 24870542.
- H+ [extracellular] + Leucylleucine [extracellular] → H+ [cytosol] + Leucylleucine [cytosol]. Transport of Leucylleucine by the Apical Pept1 Amino Acid Transporters, encoded by SLC15A1. PMID 7858848, 14965252, 14977407, 10330047.
- Leucylleucine [cytosol] ⇌ Leucylleucine [extracellular]. Transport of Leucylleucine, Reversible, no gene assigned. PMID 24870542.
- H+ [extracellular] + L-Prolinylglycine [extracellular] → H+ [cytosol] + L-Prolinylglycine [cytosol]. Transport of Prolylglycine by the Apical Pept1 Amino Acid Transporters, encoded by SLC15A1. PMID 7858848, 14965252, 14977407, 10330047.
- L-Prolinylglycine [cytosol] ⇌ L-Prolinylglycine [extracellular]. Transport of Prolylglycine, no gene assigned. PMID 24870542.
- calcitriol [cytosol] → calcitriol [nucleus]. Tanslocation of 1-Alpha, 25-Dihydroxyvitamin D3 to Nucleus, no gene assigned. PMID 16374421.
- ATP [cytosol] + H2O [cytosol] + retinal [extracellular] → ADP [cytosol] + H+ [cytosol] + Pi [cytosol] + retinal [cytosol]. Vitamin Transport by ABCa4, encoded by ABCA4.
- retinal [cytosol] ⇌ retinal [extracellular]. Transport of Retinal, no gene assigned. PMID 24870542.
- Na+ [cytosol] + O-propanoylcarnitine [cytosol] → Na+ [extracellular] + O-propanoylcarnitine [extracellular]. Transport of O-Propanoylcarnitine, encoded by LOC102984399.
- O-propanoylcarnitine [cytosol] ⇌ O-propanoylcarnitine [extracellular]. Transport of O-Propanoylcarnitine, Sodium Symport, no gene assigned.
- O-propanoylcarnitine [extracellular] ⇌ O-propanoylcarnitine [cytosol]. Transport of O-Propanoylcarnitine, no gene assigned.
- (6Z,9Z)-octadecadienoylcarnitine [cytosol] + Na+ [cytosol] → Na+ [extracellular] + (6Z,9Z)-octadecadienoylcarnitine [extracellular]. Transport of 6Z,9Z-Octadecadienoylcarnitine, encoded by LOC102984399.
- (6Z,9Z)-octadecadienoylcarnitine [extracellular] ⇌ (6Z,9Z)-octadecadienoylcarnitine [cytosol]. Transport of 6Z,9Z-Octadecadienoylcarnitine, no gene assigned.
- Na+ [cytosol] + octadecenoylcarnitine(5) [cytosol] → Na+ [extracellular] + octadecenoylcarnitine(5) [extracellular]. Transport of L-Oleoylcarnitine, encoded by LOC102984399.
- octadecenoylcarnitine(5) [extracellular] ⇌ octadecenoylcarnitine(5) [cytosol]. Transport of L-Oleoylcarnitine, no gene assigned.
- Na+ [cytosol] + stearoylcarnitine [cytosol] → Na+ [extracellular] + stearoylcarnitine [extracellular]. Transport of O-Octadecanoyl-R-Carnitine, encoded by LOC102984399.
- stearoylcarnitine [extracellular] ⇌ stearoylcarnitine [cytosol]. Transport of O-Octadecanoyl-R-Carnitine, no gene assigned.
- Na+ [cytosol] + palmitoleoyl-carnitine [cytosol] → Na+ [extracellular] + palmitoleoyl-carnitine [extracellular]. Transport of Palmitoleoyl-Carnitine, encoded by LOC102984399.
- palmitoleoyl-carnitine [extracellular] ⇌ palmitoleoyl-carnitine [cytosol]. Transport of Palmitoleoyl-Carnitine, no gene assigned.
- (9E)-octadecenoylcarnitine [cytosol] + Na+ [cytosol] ⇌ Na+ [extracellular] + (9E)-octadecenoylcarnitine [extracellular]. Transport of Elaidic Carnitine, Sodium Symport (EC 3.1.1.4), no gene assigned.
- (9E)-octadecenoylcarnitine [cytosol] ⇌ (9E)-octadecenoylcarnitine [extracellular]. Transport of Elaidic Carnitine by Diffusion, no gene assigned.
- (9E)-octadecenoylcarnitine [extracellular] ⇌ (9E)-octadecenoylcarnitine [cytosol]. Transport of Elaidic Carnitine, no gene assigned.
- Na+ [cytosol] + tetradecenoylcarnitine(5) [cytosol] ⇌ Na+ [extracellular] + tetradecenoylcarnitine(5) [extracellular]. Transport of Tetradecanoyl Carnitine, Sodium Symport (EC 3.1.1.4), no gene assigned.
- tetradecenoylcarnitine(5) [extracellular] ⇌ tetradecenoylcarnitine(5) [cytosol]. Transport of Tetradecanoyl Carnitine, no gene assigned.
- 12(S)-HPETE [cytosol] + ATP [cytosol] + H2O [cytosol] → 12(S)-HPETE [extracellular] + ADP [cytosol] + H+ [cytosol] + Pi [cytosol]. Transport of 12-Hydroperoxyeicosa-5, 8, 10, 14-Tetraenoate, by FATP (EC 3.1.1.4), no gene assigned. PMID 9831619, 5555776, 23104810.
- 12(S)-HPETE [extracellular] → 12(S)-HPETE [cytosol]. Transport of 12-Hydroperoxyeicosa-5, 8, 10, 14-Tetraenoate, by Diffusion, no gene assigned. PMID 17494091, 17164132, 8593700.
- 15(S)-HPETE [cytosol] + ATP [cytosol] + H2O [cytosol] → ADP [cytosol] + H+ [cytosol] + Pi [cytosol] + 15(S)-HPETE [extracellular]. Transport of 15(S)-HPETE, Active Transport (EC 3.1.1.4), no gene assigned. PMID 23104810.
- 15(S)-HPETE [extracellular] → 15(S)-HPETE [cytosol]. Transport of 15(S)-HPETE, Diffusion, no gene assigned. PMID 17494091, 17164132, 8593700.
- 5-aminolevulinate [cytosol] + 2 H+ [cytosol] ⇌ 2 H+ [extracellular] + 5-aminolevulinate [extracellular]. Transport of 5-Amino-4-Oxopentanoate, Proton Symport (EC 3.1.1.4), no gene assigned. PMID 11752223.
- H+ [extracellular] + 5-aminolevulinate [extracellular] → 5-aminolevulinate [cytosol] + H+ [cytosol]. 5-Aminolevulinate Transport in via Proton Symport, no gene assigned. PMID 21749716.
- 11,12-EET [cytosol] + ATP [cytosol] + H2O [cytosol] → ADP [cytosol] + H+ [cytosol] + Pi [cytosol] + 11,12-EET [extracellular]. Transport of 11, 12-EET, FATP, no gene assigned. PMID 23104810.
- 11,12-EET [extracellular] → 11,12-EET [cytosol]. Transport of 11, 12-EET, Diffusion, no gene assigned. PMID 17494091, 17164132, 8593700.
- 14,15-EET [cytosol] + ATP [cytosol] + H2O [cytosol] → ADP [cytosol] + H+ [cytosol] + Pi [cytosol] + 14,15-EET [extracellular]. Transport of 14, 15-EET, Active Transport, no gene assigned. PMID 9831619, 5555776, 23104810.
- 14,15-EET [extracellular] → 14,15-EET [cytosol]. Transport of 14, 15-EET, Diffusion, no gene assigned. PMID 17494091, 17164132, 8593700.
- 12(S)-HHT [cytosol] + ATP [cytosol] + H2O [cytosol] → ADP [cytosol] + H+ [cytosol] + Pi [cytosol] + 12(S)-HHT [extracellular]. Transport of 12S-HHT, FATP, no gene assigned. PMID 24653705, 9831619, 5555776, 23104810.
- 12(S)-HHT [extracellular] → 12(S)-HHT [cytosol]. Transport of 12S-HHT by Diffusion, no gene assigned. PMID 17494091, 17164132, 8593700.
- 15(S)-HETrE [cytosol] + ATP [cytosol] + H2O [cytosol] → ADP [cytosol] + H+ [cytosol] + Pi [cytosol] + 15(S)-HETrE [extracellular]. Transport of 15-Hydroxy- (8Z, 11Z, 13E)-Eicosatrienoate, Active Transport, no gene assigned. PMID 24653705, 9831619, 5555776, 23104810.
- ATP [cytosol] + H2O [cytosol] + 15(S)-HETrE [extracellular] → 15(S)-HETrE [cytosol] + ADP [cytosol] + H+ [cytosol] + Pi [cytosol]. Transport of 15-Hydroxy- (8Z, 11Z, 13E)-Eicosatrienoate, Active, encoded by SLC27A6 or SLC27A2 or ENSPCTG00005014298 or SLC27A5 or SLC27A3 or SLC27A1 or LOC102983698. PMID 16868315, 17901542, 17495600.
- 15(S)-HEPE [cytosol] + ATP [cytosol] + H2O [cytosol] → ADP [cytosol] + H+ [cytosol] + Pi [cytosol] + 15(S)-HEPE [extracellular]. Transport of 15(S)-HEPE, Active Transport, no gene assigned. PMID 24653705, 9831619, 5555776, 23104810.
- 15(S)-HEPE [extracellular] → 15(S)-HEPE [cytosol]. Transport of 15(S)-HEPE, Diffusion, no gene assigned. PMID 17494091, 17164132, 8593700.
- 14,15-DiHETE [cytosol] + ATP [cytosol] + H2O [cytosol] → ADP [cytosol] + H+ [cytosol] + Pi [cytosol] + 14,15-DiHETE [extracellular]. Transport of 14, 15-DIHETE, Active Transport, no gene assigned. PMID 24653705, 9831619, 5555776, 23104810.
- 14,15-DiHETE [extracellular] → 14,15-DiHETE [cytosol]. Transport of 14, 15-DIHETE, Diffusion, no gene assigned. PMID 17494091, 17164132, 8593700.
- ATP [cytosol] + H2O [cytosol] + thromboxane B2 [cytosol] → ADP [cytosol] + H+ [cytosol] + Pi [cytosol] + thromboxane B2 [extracellular]. Transport of Thromboxane B2, no gene assigned. PMID 15070098.
- P-Cresol Sulfate [cytosol] → P-Cresol Sulfate [extracellular]. Secretion of P-Cresol Sulfate, no gene assigned. PMID 21343587.
- P-Cresol Sulfate [extracellular] → P-Cresol Sulfate [cytosol]. Uptake of P-Cresol Sulfate, no gene assigned. PMID 21343587.
- 3-Hydroxycinnamic Acid [extracellular] → 3-Hydroxycinnamic Acid [cytosol]. 3-Hydroxycinnamic Acid Uptake, no gene assigned. PMID 12904817.
- 3-Hydroxycinnamic Acid [cytosol] → 3-Hydroxycinnamic Acid [extracellular]. 3-Hydroxycinanmic Acid Secretion, no gene assigned. PMID 12904817.
- 3-Hydroxyphenylpropionic Acid (3-Hppa) [extracellular] → 3-Hydroxyphenylpropionic Acid (3-Hppa) [cytosol]. 3-Hydroxyphenylpropionic Acid Uptake, no gene assigned. PMID 12904817, 12663291.
- 3-Hydroxyphenylpropionic Acid (3-Hppa) [cytosol] → 3-Hydroxyphenylpropionic Acid (3-Hppa) [extracellular]. 3-Hydroxyphenylpropionic Acid Secretion, no gene assigned. PMID 12904817, 12663291.
- normetanephrine [extracellular] ⇌ normetanephrine [cytosol]. Transport of L-Normetanephrine, no gene assigned. PMID 24870542.
- 2 ATP [cytosol] + 2 H2O [cytosol] + 3 normetanephrine [cytosol] → 2 ADP [cytosol] + 2 H+ [cytosol] + 2 Pi [cytosol] + 3 normetanephrine [extracellular]. L-Normetanephrine Seceretion via Secretory Vesicle (ATP Driven), no gene assigned. PMID 21749716.
- H+ [extracellular] + N-acetylneuraminate [extracellular] → H+ [cytosol] + N-acetylneuraminate [cytosol]. N-Acetylneuraminate Proton Symport (EC 3.1.4.12), no gene assigned. PMID 21749716.
- N-acetylneuraminate [cytosol] → N-acetylneuraminate [extracellular]. N-Acetylneuraminate Export, no gene assigned. PMID 25901891.
- PI pool [cytosol] → PI pool [extracellular]. Transport of 1-Phosphatidyl-1D-Myo-Inositol, no gene assigned. PMID 8145081.
- PI pool [extracellular] → PI pool [cytosol]. Transport of 1-Phosphatidyl-1D-Myo-Inositol, Vescicular (EC 3.6.3.44, 3.6.3.1), no gene assigned. PMID 10856719.
- 1-Palmitoylglycerophosphoinositol [cytosol] → 1-Palmitoylglycerophosphoinositol [extracellular]. Transport of 1-Palmitoylglycerophosphoinositol, no gene assigned. PMID 8145081.
- 1-Palmitoylglycerophosphoinositol [extracellular] → 1-Palmitoylglycerophosphoinositol [cytosol]. Transport of 1-Palmitoylglycerophosphoinositol, Vescicular, no gene assigned. PMID 10856719.
- 1-Arachidonoylglycerophosphoinositol [cytosol] → 1-Arachidonoylglycerophosphoinositol [extracellular]. Transport of 1-Arachidonoylglycerophosphoinositol, no gene assigned. PMID 8145081.
- 1-Arachidonoylglycerophosphoinositol [extracellular] → 1-Arachidonoylglycerophosphoinositol [cytosol]. Transport of 1-Arachidonoylglycerophosphoinositol, Vescicular, no gene assigned. PMID 10856719.
- 1-Stearoylglycerophosphoinositol [cytosol] → 1-Stearoylglycerophosphoinositol [extracellular]. Transport of 1-Stearoylglycerophosphoinositol, no gene assigned. PMID 8145081.
- 1-Stearoylglycerophosphoinositol [extracellular] → 1-Stearoylglycerophosphoinositol [cytosol]. Transport of 1-Stearoylglycerophosphoinositol, Vescicular, no gene assigned. PMID 10856719.
- ATP [cytosol] + H2O [cytosol] + 1-Docosahexenoylglycerophosphocholine (Delta 4, 7, 10, 13, 16, 19), Sn1-Lpc (22:6) [cytosol] → ADP [cytosol] + H+ [cytosol] + Pi [cytosol] + 1-Docosahexenoylglycerophosphocholine (Delta 4, 7, 10, 13, 16, 19), Sn1-Lpc (22:6) [extracellular]. Transport of 1-Docosahexenoylglycerophosphocholine (Delta 4, 7, 10, 13, 16, 19), Sn1-Lpc (22:6) (EC 3.6.3.44, 3.6.3.1), encoded by LOC102983763 or ATP8B1 or ATP10A or LOC102993228 or ABCA1. PMID 9070263, 11355874, 25947375.
- 1-Docosahexenoylglycerophosphocholine (Delta 4, 7, 10, 13, 16, 19), Sn1-Lpc (22:6) [extracellular] → 1-Docosahexenoylglycerophosphocholine (Delta 4, 7, 10, 13, 16, 19), Sn1-Lpc (22:6) [cytosol]. Transport of 1-Docosahexenoylglycerophosphocholine (Delta 4, 7, 10, 13, 16, 19), Sn1-Lpc (22:6), Vescicular (EC 3.6.3.44, 3.6.3.1), no gene assigned. PMID 10856719.
- ATP [cytosol] + H2O [cytosol] + 2-Linoleoylglycerophosphocholine [cytosol] → ADP [cytosol] + H+ [cytosol] + Pi [cytosol] + 2-Linoleoylglycerophosphocholine [extracellular]. Transport of 2-Linoleoylglycerophosphocholine (EC 3.6.3.44, 3.6.3.1), encoded by LOC102983763 or ATP8B1 or ATP10A or LOC102993228 or ABCA1. PMID 9070263, 11355874, 25947375.
- 2-Linoleoylglycerophosphocholine [extracellular] → 2-Linoleoylglycerophosphocholine [cytosol]. Transport of 2-Linoleoylglycerophosphocholine, Vescicular, no gene assigned. PMID 10856719.
- ATP [cytosol] + H2O [cytosol] + 2-Oleoylglycerophosphocholine [cytosol] → ADP [cytosol] + H+ [cytosol] + Pi [cytosol] + 2-Oleoylglycerophosphocholine [extracellular]. Transport of 2-Oleoylglycerophosphocholine (EC 3.6.3.44, 3.6.3.1), encoded by LOC102983763 or ATP8B1 or ATP10A or LOC102993228 or ABCA1. PMID 9070263, 11355874, 25947375.
- 2-Oleoylglycerophosphocholine [extracellular] → 2-Oleoylglycerophosphocholine [cytosol]. Transport of 2-Oleoylglycerophosphocholine, Vescicular, no gene assigned. PMID 10856719.
- ATP [cytosol] + H2O [cytosol] + 2-Stearoylglycerophosphocholine [cytosol] → ADP [cytosol] + H+ [cytosol] + Pi [cytosol] + 2-Stearoylglycerophosphocholine [extracellular]. Transport of 2-Stearoylglycerophosphocholine (EC 3.6.3.44, 3.6.3.1), encoded by LOC102983763 or ATP8B1 or ATP10A or LOC102993228 or ABCA1. PMID 9070263, 11355874, 25947375.
- 2-Stearoylglycerophosphocholine [extracellular] → 2-Stearoylglycerophosphocholine [cytosol]. Transport of 2-Stearoylglycerophosphocholine, Vescicular, no gene assigned. PMID 10856719.
- ATP [cytosol] + H2O [cytosol] + 1-Arachidonoyl-Glycero-3-Phosphocholine [cytosol] → ADP [cytosol] + H+ [cytosol] + Pi [cytosol] + 1-Arachidonoyl-Glycero-3-Phosphocholine [extracellular]. Transport of 1-Arachidonoyl-Glycero-3-Phosphocholine (EC 3.6.3.44, 3.6.3.1), encoded by LOC102983763 or ATP8B1 or ATP10A or LOC102993228 or ABCA1. PMID 9070263, 11355874, 25947375.
- 1-Arachidonoyl-Glycero-3-Phosphocholine [extracellular] → 1-Arachidonoyl-Glycero-3-Phosphocholine [cytosol]. Transport of 1-Arachidonoyl-Glycero-3-Phosphocholine, Vescicular, no gene assigned. PMID 10856719.
- ATP [cytosol] + H2O [cytosol] + 1-Docosahexaenoylglycerophosphocholine [cytosol] → ADP [cytosol] + H+ [cytosol] + Pi [cytosol] + 1-Docosahexaenoylglycerophosphocholine [extracellular]. Transport of 1-Docosahexaenoylglycerophosphocholine (EC 3.6.3.44, 3.6.3.1), encoded by LOC102983763 or ATP8B1 or ATP10A or LOC102993228 or ABCA1. PMID 9070263, 11355874, 25947375.
- 1-Docosahexaenoylglycerophosphocholine [extracellular] → 1-Docosahexaenoylglycerophosphocholine [cytosol]. Transport of 1-Docosahexaenoylglycerophosphocholine, Vescicular, no gene assigned. PMID 10856719.
- ATP [cytosol] + H2O [cytosol] + 1-Eicosadienoylglycerophosphocholine (Delta 11,14) [cytosol] → ADP [cytosol] + H+ [cytosol] + Pi [cytosol] + 1-Eicosadienoylglycerophosphocholine (Delta 11,14) [extracellular]. Transport of 1-Eicosadienoylglycerophosphocholine (Delta 11, 14) (EC 3.6.3.44, 3.6.3.1), encoded by LOC102983763 or ATP8B1 or ATP10A or LOC102993228 or ABCA1. PMID 9070263, 11355874, 25947375.
- 1-Eicosadienoylglycerophosphocholine (Delta 11,14) [extracellular] → 1-Eicosadienoylglycerophosphocholine (Delta 11,14) [cytosol]. Transport of 1-Eicosadienoylglycerophosphocholine (Delta 11, 14), Vescicular, no gene assigned. PMID 10856719.
- ATP [cytosol] + H2O [cytosol] + 1-Eicosatrienoylglycerophosphocholine (Delta 11, 14, 17) [cytosol] → ADP [cytosol] + H+ [cytosol] + Pi [cytosol] + 1-Eicosatrienoylglycerophosphocholine (Delta 11, 14, 17) [extracellular]. Transport of 1-Eicosatrienoylglycerophosphocholine (Delta 11, 14, 17) (EC 3.6.3.44, 3.6.3.1), encoded by LOC102983763 or ATP8B1 or ATP10A or LOC102993228 or ABCA1. PMID 9070263, 11355874, 25947375.
- 1-Eicosatrienoylglycerophosphocholine (Delta 11, 14, 17) [extracellular] → 1-Eicosatrienoylglycerophosphocholine (Delta 11, 14, 17) [cytosol]. Transport of 1-Eicosatrienoylglycerophosphocholine (Delta 11, 14, 17), Vescicular, no gene assigned. PMID 10856719.
- ATP [cytosol] + H2O [cytosol] + 1-Heptadecanoylglycerophosphocholine [cytosol] → ADP [cytosol] + H+ [cytosol] + Pi [cytosol] + 1-Heptadecanoylglycerophosphocholine [extracellular]. Transport of 1-Heptadecanoylglycerophosphocholine (EC 3.6.3.44, 3.6.3.1), encoded by LOC102983763 or ATP8B1 or ATP10A or LOC102993228 or ABCA1. PMID 9070263, 11355874, 25947375.
- 1-Heptadecanoylglycerophosphocholine [extracellular] → 1-Heptadecanoylglycerophosphocholine [cytosol]. Transport of 1-Heptadecanoylglycerophosphocholine, Vescicular, no gene assigned. PMID 10856719.
- ATP [cytosol] + H2O [cytosol] + 1-Linoleoylglycerophosphocholine (Delta 9,12) [cytosol] → ADP [cytosol] + H+ [cytosol] + Pi [cytosol] + 1-Linoleoylglycerophosphocholine (Delta 9,12) [extracellular]. Transport of 1-Linoleoylglycerophosphocholine (Delta 9, 12) (EC 3.6.3.44, 3.6.3.1), encoded by LOC102983763 or ATP8B1 or ATP10A or LOC102993228 or ABCA1. PMID 9070263, 11355874, 25947375.